A KEGG organism pathway
Organism: Haloarcula marismortui ATCC 33800 (Prokaryotes > Archaea > Methanobacteriota > Haloarcula)
Genes are placed on KEGG's reference pathway by orthology. The organism may not use every step.

## Interactions and regulation (reference wiring, genes placed by orthology)
* KDQ40_03125 [MMAB] activates Cob(II)alamin by binding.
* Cobamide coenzyme binds meaB.

## Genes
* KDQ40_03125: cob(I)yrinic acid a,c-diamide adenosyltransferase [K00798; EC 2.5.1.17]
* meaB (KDQ40_05605): methylmalonyl Co-A mutase-associated GTPase MeaB [K07588; EC 3.6.5.-]

Name of this pathway: Cobalamin transport and metabolism - Haloarcula marismortui ATCC 33800
KEGG pathway hsin04980
Class: Organismal Systems > Digestive system
